Lipoprotein biosynthesis (signal peptide cleavage) in Rhizobium album

Class: Protein modification. Proteins placed by automatic annotation (unreviewed entries).

Other members. Genes: lspA (DEM27_11350, A0A2U2DRT5)
